L-methionine biosynthesis via de novo pathway in Streptomyces sedi

Class: Amino-acid biosynthesis. Proteins placed by automatic annotation (unreviewed entries).

Sub-pathway: L-homoserine from L-aspartate
Step 1 of 3: aspartate kinase (EC 2.7.2.4). Genes: FH715_06810 (A0A5C4V811)
  L-aspartate + ATP = 4-phospho-L-aspartate + ADP [RHEA:23776]
Step 2 of 3: aspartate-semialdehyde dehydrogenase (EC 1.2.1.11). Genes: asd (FH715_24125, A0A5C4URU9)
  L-aspartate 4-semialdehyde + phosphate + NADP(+) = 4-phospho-L-aspartate + NADPH + H(+) [RHEA:24284]
Step 3 of 3: homoserine dehydrogenase (EC 1.1.1.3). Genes: FH715_00230 (A0A5C4VEC1)
  L-homoserine + NAD(+) = L-aspartate 4-semialdehyde + NADH + H(+) [RHEA:15757]
  L-homoserine + NADP(+) = L-aspartate 4-semialdehyde + NADPH + H(+) [RHEA:15761]

Sub-pathway: L-methionine from L-homocysteine (MetE route)
Step 1 of 1: 5-methyltetrahydropteroyltriglutamate--homocysteine S-methyltransferase (EC 2.1.1.14). Genes: metE (FH715_02030, A0A5C4VEW8)
  5-methyltetrahydropteroyltri-L-glutamate + L-homocysteine = tetrahydropteroyltri-L-glutamate + L-methionine [RHEA:21196]

Sub-pathway: L-methionine from L-homocysteine (MetH route)
Step 1 of 1: methionine synthase (EC 2.1.1.13). Genes: metH (FH715_13830, A0A5C4V1F8)
  (6S)-5-methyl-5,6,7,8-tetrahydrofolate + L-homocysteine = (6S)-5,6,7,8-tetrahydrofolate + L-methionine [RHEA:11172]
